Organism: Jhaorihella thermophila. Proteins placed by automatic annotation (unreviewed entries).

Sub-pathway: L-seryl-tRNA(Sec) from L-serine and tRNA(Sec)
Step 1 of 1: serine--tRNA ligase (EC 6.1.1.11). Genes: serS (SAMN05421751_107141, A0A1H5W7H2)
  tRNA(Ser) + L-serine + ATP = L-seryl-tRNA(Ser) + AMP + diphosphate + H(+) [RHEA:12292]
  tRNA(Sec) + L-serine + ATP = L-seryl-tRNA(Sec) + AMP + diphosphate + H(+) [RHEA:42580]

Pathway: selenocysteinyl-tRNA(Sec) biosynthesis (aminoacyl-trna biosynthesis) in Jhaorihella thermophila.
